Protein translocation > chloroplast > thylakoid membrane SRP insertion system
Elaeis guineensis, MapMan bin assignment (PLAZA 5.0)

Identifier: 23.1.7
Parent bin: Protein translocation > chloroplast
Child terms with annotated genes: Protein translocation > chloroplast > thylakoid membrane SRP insertion system > TIC-to-SRP handover factor (LTD) (2); Protein translocation > chloroplast > thylakoid membrane SRP insertion system > stromal sorting factor (STIC2) (2); Protein translocation > chloroplast > thylakoid membrane SRP insertion system > SRP43-SRP54 transit complex (1); Protein translocation > chloroplast > thylakoid membrane SRP insertion system > membrane insertase (ALB3/ALB4) (2)

Protein translocation > chloroplast > thylakoid membrane SRP insertion system > TIC-to-SRP handover factor (LTD) (2):
- p5.00_sc00038_p0109
- p5.00_sc00313_p0009

Protein translocation > chloroplast > thylakoid membrane SRP insertion system > stromal sorting factor (STIC2) (2):
- p5.00_sc00264_p0017
- p5.00_sc00275_p0010

Protein translocation > chloroplast > thylakoid membrane SRP insertion system > SRP43-SRP54 transit complex (1):
p5.00_sc00012_p0065

Protein translocation > chloroplast > thylakoid membrane SRP insertion system > membrane insertase (ALB3/ALB4) (2):
p5.00_sc00004_p0185, p5.00_sc00069_p0094
